Pathway: Exopolysaccharide biosynthesis - Acinetobacter soli
KEGG pathway asol00543
Organism: Acinetobacter soli (Prokaryotes > Bacteria > other Gammaproteobacteria > Acinetobacter)
Derived from the reference map by orthology, which does not show that the pathway is active here.
Class: Metabolism > Glycan biosynthesis and metabolism

[Genes]
  BEN76_13650: undecaprenyl-phosphate glucose phosphotransferase [K03606; EC 2.7.8.31]
  BEN76_08525: poly-beta-1,6 N-acetyl-D-glucosamine synthase [K11936; EC 2.4.1.-]
  BEN76_05115: serine acetyltransferase [K00640; EC 2.3.1.30]
  BEN76_06580: serine O-acetyltransferase [K00640; EC 2.3.1.30]
